Cell Envelope Biosynthesis in Peptoclostridium litorale DSM 5388 W6
Subsystem of EMBL GEMs Peptoclostridium litorale DSM 5388 W6, a genome-scale metabolic model of Peptoclostridium litorale DSM 5388 W6. It holds 110 reactions and 39 genes.
The model file names no subsystems; reactions are grouped by the subsystem or pathway that their identifiers have in BiGG, VMH, KEGG or MetaCyc, so a group may be only a fragment of its pathway.

- Acetoacetyl-ACP + H+ + NADPH <=> (3R)-3-Hydroxyacyl-[acyl-carrier protein] + NADP+ in the cytosol. 3-oxoacyl-[acyl-carrier-protein] reductase (n-C4:0) (EC 1.1.1.100), encoded by WP_038263627.1 or WP_038267982.1.
- (3R)-3-Hydroxyacyl-[acyl-carrier protein] => But-2-enoyl-[acyl-carrier protein] + H2O in the cytosol. 3-hydroxyacyl-[acyl-carrier-protein] dehydratase (n-C4:0) (EC 4.2.1.58), encoded by WP_038265841.1.
- But-2-enoyl-[acyl-carrier protein] + H+ + NADH => Butyryl-ACP (n-C4:0ACP) + NAD+ in the cytosol. Enoyl-[acyl-carrier-protein] reductase (NADH) (n-C4:0) (EC 2.3.1.-), encoded by WP_038267977.1.
- Butyryl-ACP (n-C4:0ACP) + H+ + Malonyl-[acyl-carrier protein] => 3-Oxohexanoyl-[acyl-carrier protein] + Acyl carrier protein + CO2 in the cytosol. 3-oxoacyl-[acyl-carrier-protein] synthase (n-C6:0) (EC 2.3.1.86), encoded by WP_038261165.1 or WP_038267975.1 or WP_038267986.1.
- 3-Oxohexanoyl-[acyl-carrier protein] + H+ + NADPH <=> (R)-3-Hydroxyhexanoyl-[acyl-carrier protein] + NADP+ in the cytosol. 3-oxoacyl-[acyl-carrier-protein] reductase (n-C6:0) (EC 2.3.1.86), encoded by WP_038263627.1 or WP_038267982.1.
- (R)-3-Hydroxyhexanoyl-[acyl-carrier protein] => H2O + Trans-Hex-2-enoyl-[acyl-carrier protein] in the cytosol. 3-hydroxyacyl-[acyl-carrier-protein] dehydratase (n-C6:0) (EC 4.2.1.59), encoded by WP_038265841.1.
- H+ + NADH + Trans-Hex-2-enoyl-[acyl-carrier protein] => Hexanoyl-ACP (n-C6:0ACP) + NAD+ in the cytosol. Enoyl-[acyl-carrier-protein] reductase (NADH) (n-C6:0) (EC 2.3.1.-), encoded by WP_038267977.1.
- H+ + Hexanoyl-ACP (n-C6:0ACP) + Malonyl-[acyl-carrier protein] => 3-Oxooctanoyl-[acyl-carrier protein] + Acyl carrier protein + CO2 in the cytosol. 3-oxoacyl-[acyl-carrier-protein] synthase (n-C8:0) (EC 2.3.1.86), encoded by WP_038261165.1 or WP_038267975.1 or WP_038267986.1.
- 3-Oxooctanoyl-[acyl-carrier protein] + H+ + NADPH <=> (R)-3-Hydroxyoctanoyl-[acyl-carrier protein] + NADP+ in the cytosol. 3-oxoacyl-[acyl-carrier-protein] reductase (n-C8:0) (EC 2.3.1.86), encoded by WP_038263627.1 or WP_038267982.1.
- (R)-3-Hydroxyoctanoyl-[acyl-carrier protein] => H2O + Trans-Oct-2-enoyl-[acyl-carrier protein] in the cytosol. 3-hydroxyacyl-[acyl-carrier-protein] dehydratase (n-C8:0) (EC 4.2.1.59), encoded by WP_038265841.1.
- H+ + NADH + Trans-Oct-2-enoyl-[acyl-carrier protein] => NAD+ + Octanoyl-ACP (n-C8:0ACP) in the cytosol. Enoyl-[acyl-carrier-protein] reductase (NADH) (n-C8:0) (EC 2.3.1.-), encoded by WP_038267977.1.
- H+ + Malonyl-[acyl-carrier protein] + Octanoyl-ACP (n-C8:0ACP) => 3-Oxodecanoyl-[acyl-carrier protein] + Acyl carrier protein + CO2 in the cytosol. 3-oxoacyl-[acyl-carrier-protein] synthase (n-C10:0) (EC 2.3.1.86), encoded by WP_038261165.1 or WP_038267975.1 or WP_038267986.1.
- 3-Oxodecanoyl-[acyl-carrier protein] + H+ + NADPH <=> (R)-3-Hydroxydecanoyl-[acyl-carrier protein] + NADP+ in the cytosol. 3-oxoacyl-[acyl-carrier-protein] reductase (n-C10:0) (EC 2.3.1.86), encoded by WP_038263627.1 or WP_038267982.1.
- (R)-3-Hydroxydecanoyl-[acyl-carrier protein] => H2O + Trans-Dec-2-enoyl-[acyl-carrier protein] in the cytosol. 3-hydroxyacyl-[acyl-carrier-protein] dehydratase (n-C10:0) (EC 4.2.1.59), encoded by WP_038265841.1.
- H+ + NADH + Trans-Dec-2-enoyl-[acyl-carrier protein] => Decanoyl-ACP (n-C10:0ACP) + NAD+ in the cytosol. Enoyl-[acyl-carrier-protein] reductase (NADH) (n-C10:0) (EC 2.3.1.-), encoded by WP_038267977.1.
- Decanoyl-ACP (n-C10:0ACP) + H+ + Malonyl-[acyl-carrier protein] => 3-Oxododecanoyl-[acyl-carrier protein] + Acyl carrier protein + CO2 in the cytosol. 3-oxoacyl-[acyl-carrier-protein] synthase (n-C12:0) (EC 2.3.1.86), encoded by WP_038261165.1 or WP_038267975.1 or WP_038267986.1.
- 3-Oxododecanoyl-[acyl-carrier protein] + H+ + NADPH <=> (R)-3-Hydroxydodecanoyl-[acyl-carrier protein] + NADP+ in the cytosol. 3-oxoacyl-[acyl-carrier-protein] reductase (n-C12:0) (EC 2.3.1.86), encoded by WP_038263627.1 or WP_038267982.1.
- (R)-3-Hydroxydodecanoyl-[acyl-carrier protein] => H2O + Trans-Dodec-2-enoyl-[acyl-carrier protein] in the cytosol. 3-hydroxyacyl-[acyl-carrier-protein] dehydratase (n-C12:0) (EC 4.2.1.59), encoded by WP_038265841.1.
- H+ + NADH + Trans-Dodec-2-enoyl-[acyl-carrier protein] => Dodecanoyl-ACP (n-C12:0ACP) + NAD+ in the cytosol. Enoyl-[acyl-carrier-protein] reductase (NADH) (n-C12:0) (EC 2.3.1.-), encoded by WP_038267977.1.
- Dodecanoyl-ACP (n-C12:0ACP) + H+ + Malonyl-[acyl-carrier protein] => 3-Oxotetradecanoyl-[acyl-carrier protein] + Acyl carrier protein + CO2 in the cytosol. 3-oxoacyl-[acyl-carrier-protein] synthase (n-C14:0) (EC 2.3.1.86), encoded by WP_038261165.1 or WP_038267975.1 or WP_038267986.1.
- 3-Oxotetradecanoyl-[acyl-carrier protein] + H+ + NADPH <=> (R)-3-Hydroxytetradecanoyl-[acyl-carrier protein] + NADP+ in the cytosol. 3-oxoacyl-[acyl-carrier-protein] reductase (n-C14:0) (EC 2.3.1.86), encoded by WP_038263627.1 or WP_038267982.1.
- (R)-3-Hydroxytetradecanoyl-[acyl-carrier protein] => H2O + Trans-Tetradec-2-enoyl-[acyl-carrier protein] in the cytosol. 3-hydroxyacyl-[acyl-carrier-protein] dehydratase (n-C14:0) (EC 4.2.1.59), encoded by WP_038265841.1.
- H+ + NADH + Trans-Tetradec-2-enoyl-[acyl-carrier protein] => Myristoyl-ACP (n-C14:0ACP) + NAD+ in the cytosol. Enoyl-[acyl-carrier-protein] reductase (NADH) (n-C14:0) (EC 2.3.1.-), encoded by WP_038267977.1.
- H+ + Malonyl-[acyl-carrier protein] + Myristoyl-ACP (n-C14:0ACP) => 3-Oxohexadecanoyl-[acyl-carrier protein] + Acyl carrier protein + CO2 in the cytosol. 3-oxoacyl-[acyl-carrier-protein] synthase (n-C16:0) (EC 2.3.1.86), encoded by WP_038261165.1 or WP_038267975.1 or WP_038267986.1.
- 3-Oxohexadecanoyl-[acyl-carrier protein] + H+ + NADPH <=> R-3-hydroxypalmitoyl-[acyl-carrier protein] + NADP+ in the cytosol. 3-oxoacyl-[acyl-carrier-protein] reductase (n-C16:0) (EC 2.3.1.86), encoded by WP_038263627.1 or WP_038267982.1.
- R-3-hydroxypalmitoyl-[acyl-carrier protein] => H2O + Trans-Hexadec-2-enoyl-[acyl-carrier protein] in the cytosol. 3-hydroxyacyl-[acyl-carrier-protein] dehydratase (n-C16:0) (EC 4.2.1.59), encoded by WP_038265841.1.
- H+ + NADH + Trans-Hexadec-2-enoyl-[acyl-carrier protein] => NAD+ + Palmitoyl-ACP (n-C16:0ACP) in the cytosol. Enoyl-[acyl-carrier-protein] reductase (NADH) (n-C16:0) (EC 1.3.1.9), encoded by WP_038267977.1.
- H+ + Malonyl-[acyl-carrier protein] + Palmitoyl-ACP (n-C16:0ACP) => 3-Oxooctadecanoyl-[acyl-carrier protein] + Acyl carrier protein + CO2 in the cytosol. 3-oxoacyl-[acyl-carrier-protein] synthase (n-C18:0) (EC 2.3.1.41), encoded by WP_038261165.1 or WP_038267975.1 or WP_038267986.1.
- 3-Oxooctadecanoyl-[acyl-carrier protein] + H+ + NADPH <=> (R)-3-Hydroxyoctadecanoyl-[acyl-carrier protein] + NADP+ in the cytosol. 3-oxoacyl-[acyl-carrier-protein] reductase (n-C18:0) (EC 1.1.1.100), encoded by WP_038263627.1 or WP_038267982.1.
- (R)-3-Hydroxyoctadecanoyl-[acyl-carrier protein] => H2O + Trans-octadec-2-enoyl-[acyl-carrier protein] in the cytosol. 3-hydroxyacyl-[acyl-carrier-protein] dehydratase (n-C18:0) (EC 4.2.1.61), encoded by WP_038265841.1.
- H+ + NADH + Trans-octadec-2-enoyl-[acyl-carrier protein] => NAD+ + Octadecanoyl-ACP (n-C18:0ACP) in the cytosol. Enoyl-[acyl-carrier-protein] reductase (NADH) (n-C18:0) (EC 1.3.1.9), encoded by WP_038267977.1.
- Acyl carrier protein + ATP + Hexadecenoate (n-C16:1) => AMP + Cis-hexadec-9-enoyl-[acyl-carrier protein] (n-C16:1) + Diphosphate in the cytosol. Acyl-[acyl-carrier-protein] synthetase  (n-C16:1), no gene assigned.
- H+ + Cis-hexadec-9-enoyl-[acyl-carrier protein] (n-C16:1) + Malonyl-[acyl-carrier protein] => 3-oxo-cis-vacc-11-enoyl-[acyl-carrier protein] + Acyl carrier protein + CO2 in the cytosol. 3-oxoacyl-[acyl-carrier-protein] synthase (n-C18:1) (EC 2.3.1.179), encoded by WP_038261165.1 or WP_038267975.1 or WP_038267986.1.
- 3-oxo-cis-vacc-11-enoyl-[acyl-carrier protein] + H+ + NADPH => (R)-3-hydroxy-cis-vacc-11-enoyl-[acyl-carrier protein] + NADP+ in the cytosol. 3-oxoacyl-[acyl-carrier-protein] reductase (n-C18:1) (EC 1.1.1.100), encoded by WP_038263627.1 or WP_038267982.1.
- (R)-3-hydroxy-cis-vacc-11-enoyl-[acyl-carrier protein] => H2O + Trans-3-cis-11-vacceoyl-[acyl-carrier protein] in the cytosol. 3-hydroxyacyl-[acyl-carrier-protein] dehydratase (n-C18:1) (EC 4.2.1.61), encoded by WP_038265841.1.
- H+ + NADH + Trans-3-cis-11-vacceoyl-[acyl-carrier protein] => NAD+ + Cis-octadec-11-enoyl-[acyl-carrier protein] (n-C18:1) in the cytosol. Enoyl-[acyl-carrier-protein] reductase (NADH) (n-C18:1) (EC 1.3.1.9), encoded by WP_038267977.1.
- Trans-Dec-2-enoyl-[acyl-carrier protein] <=> Cis-dec-3-enoyl-[acyl-carrier protein] (n-C10:1) in the cytosol. Trans-2-decenoyl-ACP isomerase, no gene assigned.
- Cis-dec-3-enoyl-[acyl-carrier protein] (n-C10:1) + H+ + Malonyl-[acyl-carrier protein] => 3-oxo-cis-dodec-5-enoyl-[acyl-carrier protein] + Acyl carrier protein + CO2 in the cytosol. 3-oxoacyl-[acyl-carrier-protein] synthase (n-C12:1) (EC 2.3.1.41), encoded by WP_038261165.1 or WP_038267975.1 or WP_038267986.1.
- 3-oxo-cis-dodec-5-enoyl-[acyl-carrier protein] + H+ + NADPH => (R)-3-hydroxy-cis-dodec-5-enoyl-[acyl-carrier protein] + NADP+ in the cytosol. 3-oxoacyl-[acyl-carrier-protein] reductase (n-C12:1) (EC 1.1.1.100), encoded by WP_038263627.1 or WP_038267982.1.
- (R)-3-hydroxy-cis-dodec-5-enoyl-[acyl-carrier protein] => H2O + Trans-3-cis-5-dodecenoyl-[acyl-carrier protein] in the cytosol. 3-hydroxyacyl-[acyl-carrier-protein] dehydratase (n-C12:1) (EC 4.2.1.61), encoded by WP_038265841.1.
- H+ + NADH + Trans-3-cis-5-dodecenoyl-[acyl-carrier protein] => Cis-dodec-5-enoyl-[acyl-carrier protein] (n-C12:1) + NAD+ in the cytosol. Enoyl-[acyl-carrier-protein] reductase (NADH) (n-C12:1) (EC 1.3.1.9), encoded by WP_038267977.1.
- Cis-dodec-5-enoyl-[acyl-carrier protein] (n-C12:1) + H+ + Malonyl-[acyl-carrier protein] => 3-oxo-cis-myristol-7-eoyl-[acyl-carrier protein] + Acyl carrier protein + CO2 in the cytosol. 3-oxoacyl-[acyl-carrier-protein] synthase (n-C14:1) (EC 2.3.1.41), encoded by WP_038261165.1 or WP_038267975.1 or WP_038267986.1.
- 3-oxo-cis-myristol-7-eoyl-[acyl-carrier protein] + H+ + NADPH => (R)-3-hydroxy-cis-myristol-7-eoyl-[acyl-carrier protein] + NADP+ in the cytosol. 3-oxoacyl-[acyl-carrier-protein] reductase (n-C14:1) (EC 1.1.1.100), encoded by WP_038263627.1 or WP_038267982.1.
- (R)-3-hydroxy-cis-myristol-7-eoyl-[acyl-carrier protein] => H2O + Trans-3-cis-7-myristoleoyl-[acyl-carrier protein] in the cytosol. 3-hydroxyacyl-[acyl-carrier-protein] dehydratase (n-C14:1) (EC 4.2.1.61), encoded by WP_038265841.1.
- H+ + NADH + Trans-3-cis-7-myristoleoyl-[acyl-carrier protein] => NAD+ + Cis-tetradec-7-enoyl-[acyl-carrier protein] (n-C14:1) in the cytosol. Enoyl-[acyl-carrier-protein] reductase (NADH) (n-C14:1) (EC 1.3.1.9), encoded by WP_038267977.1.
- H+ + Malonyl-[acyl-carrier protein] + Cis-tetradec-7-enoyl-[acyl-carrier protein] (n-C14:1) => 3-oxo-cis-palm-9-eoyl-[acyl-carrier protein] + Acyl carrier protein + CO2 in the cytosol. 3-oxoacyl-[acyl-carrier-protein] synthase (n-C16:1) (EC 2.3.1.41), encoded by WP_038261165.1 or WP_038267975.1 or WP_038267986.1.
- 3-oxo-cis-palm-9-eoyl-[acyl-carrier protein] + H+ + NADPH => (R)-3-hydroxy-cis-palm-9-eoyl-[acyl-carrier protein] + NADP+ in the cytosol. 3-oxoacyl-[acyl-carrier-protein] reductase (n-C16:1) (EC 1.1.1.100), encoded by WP_038263627.1 or WP_038267982.1.
- (R)-3-hydroxy-cis-palm-9-eoyl-[acyl-carrier protein] => H2O + Trans-3-cis-9-palmitoleoyl-[acyl-carrier protein] in the cytosol. 3-hydroxyacyl-[acyl-carrier-protein] dehydratase (n-C16:1) (EC 4.2.1.61), encoded by WP_038265841.1.
- H+ + NADH + Trans-3-cis-9-palmitoleoyl-[acyl-carrier protein] => Cis-hexadec-9-enoyl-[acyl-carrier protein] (n-C16:1) + NAD+ in the cytosol. Enoyl-[acyl-carrier-protein] reductase (NADH) (n-C16:1) (EC 1.3.1.9), encoded by WP_038267977.1.
- H2O + Octanoyl-ACP (n-C8:0ACP) => Acyl carrier protein + H+ + Octanoate (n-C8:0) in the cytosol. Fatty-acyl-ACP hydrolase (EC 3.1.2.21), no gene assigned.
- 2 D-Alanine + ATP <=> ADP + D-Alanyl-D-alanine + H+ + Phosphate in the cytosol. D-alanine-D-alanine ligase (reversible) (EC 6.3.2.4), encoded by WP_038264378.1 or WP_038266219.1.
- D-Alanyl-D-alanine + ATP + UDP-N-acetylmuramoyl-L-alanyl-D-gamma-glutamyl-meso-2,6-diaminopimelate => ADP + H+ + Phosphate + UDP-N-acetylmuramoyl-L-alanyl-D-glutamyl-meso-2,6-diaminopimeloyl-D-alanyl-D-alanine in the cytosol. UDP-N-acetylmuramoyl-L-alanyl-D-glutamyl-meso-2,6-diaminopimeloyl-D-alanyl-D-alanine synthetase (EC 6.3.2.10), encoded by WP_038264853.1.
- Undecaprenyl phosphate + UDP-N-acetylmuramoyl-L-alanyl-D-glutamyl-meso-2,6-diaminopimeloyl-D-alanyl-D-alanine => Undecaprenyl-diphospho-N-acetylmuramoyl-L-alanyl-D-glutamyl-meso-2,6-diaminopimeloyl-D-alanyl-D-alanine + UMP in the cytosol. Phospho-N-acetylmuramoyl-pentapeptide-transferase (meso-2,6-diaminopimelate) (EC 2.7.8.13), encoded by WP_038264856.1.
- UDP-N-acetyl-D-glucosamine + Undecaprenyl-diphospho-N-acetylmuramoyl-L-alanyl-D-glutamyl-meso-2,6-diaminopimeloyl-D-alanyl-D-alanine => H+ + Undecaprenyl-diphospho-N-acetylmuramoyl-(N-acetylglucosamine)-L-ala-D-glu-meso-2,6-diaminopimeloyl-D-ala-D-ala + UDP in the cytosol. UDP-N-acetylglucosamine-N-acetylmuramyl-(pentapeptide)pyrophosphoryl-undecaprenol N-acetylglucosamine transferase (EC 2.4.1.227), encoded by WP_038264861.1 or WP_052636249.1.
- Undecaprenyl-diphospho-N-acetylmuramoyl-(N-acetylglucosamine)-L-ala-D-glu-meso-2,6-diaminopimeloyl-D-ala-D-ala [cytosol] <=> Undecaprenyl-diphospho-N-acetylmuramoyl-(N-acetylglucosamine)-L-ala-D-glu-meso-2,6-diaminopimeloyl-D-ala-D-ala [extracellular space]. PBP substrate translocator, encoded by WP_077216544.1.
- Two linked disacharide pentapeptide murein units (uncrosslinked, middle of chain) + Undecaprenyl-diphospho-N-acetylmuramoyl-(N-acetylglucosamine)-L-ala-D-glu-meso-2,6-diaminopimeloyl-D-ala-D-ala => H+ + Three linked disacharide pentapeptide murein units (uncrosslinked, middle of chain) + Undecaprenyl diphosphate in the extracellular space. Murein polymerizing transglycosylase 2 (three linked units), encoded by WP_052635975.1.
- Three linked disacharide pentapeptide murein units (uncrosslinked, middle of chain) => 2 D-Alanine + Three disacharide linked murein units (pentapeptide crosslinked tetrapeptide (A2pm->D-ala) tetrapeptide corsslinked tetrapeptide (A2pm->D-ala)) (middle of chain) in the extracellular space. Murein crosslinking transpeptidase 1A:(A2pm->D-ala) (periplasm), encoded by WP_052635975.1 or WP_052636402.1.
- H2O + Three disacharide linked murein units (pentapeptide crosslinked tetrapeptide (A2pm->D-ala) tetrapeptide corsslinked tetrapeptide (A2pm->D-ala)) (middle of chain) => D-Alanine + Three disacharide linked murein units (tetrapeptide crosslinked tetrapeptide (A2pm->D-ala) & tetrapeptide corsslinked tetrapeptide (A2pm->D-ala)) (middle of chain) in the extracellular space. Murein D,D-carboxypeptidase (murein5px4px4p) (periplasm) (EC 3.4.16.4), encoded by WP_077216648.1.
- H2O + Undecaprenyl diphosphate => H+ + Phosphate + Undecaprenyl phosphate in the extracellular space. Undecaprenyl-diphosphatase (periplasm), encoded by WP_038263792.1.
- 2 Undecaprenyl-diphospho-N-acetylmuramoyl-(N-acetylglucosamine)-L-ala-D-glu-meso-2,6-diaminopimeloyl-D-ala-D-ala => 2 H+ + Two linked disacharide pentapeptide murein units (uncrosslinked, middle of chain) + 2 Undecaprenyl diphosphate in the extracellular space. Murein polymerizing transglycosylase, encoded by WP_052635975.1.
- Two linked disacharide pentapeptide murein units (uncrosslinked, middle of chain) => D-Alanine + Two disacharide linked murein units, pentapeptide crosslinked tetrapeptide (A2pm->D-ala) (middle of chain) in the extracellular space. Murein crosslinking transpeptidase 1A:(A2pm->D-ala) (periplasm), encoded by WP_052635975.1 or WP_052636402.1.
- H2O + Two disacharide linked murein units, pentapeptide crosslinked tetrapeptide (A2pm->D-ala) (middle of chain) => D-Alanine + Two disacharide linked murein units, tetrapeptide corsslinked tetrapeptide (A2pm->D-ala) (middle of chain) in the extracellular space. Murein D,D-carboxypeptidase (murein5px4p) (periplasm) (EC 3.4.16.4), encoded by WP_077216648.1.
- Two linked disacharide pentapeptide murein units (uncrosslinked, middle of chain) => D-Alanyl-D-alanine + Two disacharide linked murein units, pentapeptide corsslinked tripeptide (A2pm->A2pm) (middle of chain) in the extracellular space. Murein crosslinking transpeptidase 1B:(A2pm->A2pm) (periplasm), encoded by WP_052635975.1.
- H2O + Two linked disacharide pentapeptide murein units (uncrosslinked, middle of chain) => D-Alanine + Two linked disacharide pentapeptide and tetrapeptide murein units (uncrosslinked, middle of chain) in the extracellular space. Murein D,D-carboxypeptidase (murein5p5p) (periplasm) (EC 3.4.16.4), encoded by WP_077216648.1.
- H2O + Two linked disacharide pentapeptide and tetrapeptide murein units (uncrosslinked, middle of chain) => D-Alanine + Two linked disacharide tetrapeptide murein units (uncrosslinked, middle of chain) in the extracellular space. Murein D,D-carboxypeptidase (murein5p4p) (periplasm) (EC 3.4.16.4), encoded by WP_077216648.1.
- ATP [cytosol] + CoA [cytosol] + Decanoate (n-C10:0) [periplasm] + H+ [periplasm] => AMP [cytosol] + Decanoyl-CoA (n-C10:0CoA) [cytosol] + H+ [cytosol] + Diphosphate [cytosol]. Fatty-acid-CoA ligase (decanoate transport via vectoral Co-A coupling), encoded by WP_038268255.1.
- ATP [cytosol] + CoA [cytosol] + Dodecanoate (n-C12:0) [periplasm] + H+ [periplasm] => AMP [cytosol] + Dodecanoyl-CoA (n-C12:0CoA) [cytosol] + H+ [cytosol] + Diphosphate [cytosol]. Fatty-acid-CoA ligase (dodecanoate transport via vectoral Co-A coupling), encoded by WP_038268255.1.
- Dodecanoyl-CoA (n-C12:0CoA) + H2O => CoA + Dodecanoate (n-C12:0) + H+ in the cytosol. Fatty-acid-CoA thioesterase (dodecanoate) (EC 3.1.2.2), no gene assigned.
- ATP [cytosol] + CoA [cytosol] + H+ [periplasm] + Tetradecanoate (n-C14:0) [periplasm] => AMP [cytosol] + H+ [cytosol] + Diphosphate [cytosol] + Tetradecanoyl-CoA (n-C14:0CoA) [cytosol]. Fatty-acid-CoA ligase (tetradecanoate transport via vectoral Co-A coupling), encoded by WP_038268255.1.
- H2O + Tetradecanoyl-CoA (n-C14:0CoA) => CoA + H+ + Tetradecanoate (n-C14:0) in the cytosol. Fatty-acid-CoA thioesterase (tetradecanoate) (EC 3.1.2.2), no gene assigned.
- ATP [cytosol] + CoA [cytosol] + H+ [periplasm] + Tetradecenoate (n-C14:1) [periplasm] => AMP [cytosol] + H+ [cytosol] + Diphosphate [cytosol] + Tetradecenoyl-CoA (n-C14:1CoA) [cytosol]. Fatty-acid-CoA ligase (tetradecenoate transport via vectoral Co-A coupling), encoded by WP_038268255.1.
- H2O + Tetradecenoyl-CoA (n-C14:1CoA) => CoA + H+ + Tetradecenoate (n-C14:1) in the cytosol. Fatty-acid-CoA thioesterase (tetradecenoate), no gene assigned.
- ATP [cytosol] + CoA [cytosol] + H+ [periplasm] + Hexadecanoate (n-C16:0) [periplasm] => AMP [cytosol] + H+ [cytosol] + Palmitoyl-CoA (n-C16:0CoA) [cytosol] + Diphosphate [cytosol]. Fatty-acid-CoA ligase (hexadecanoate transport via vectoral Co-A coupling), encoded by WP_038268255.1.
- ATP [cytosol] + CoA [cytosol] + H+ [periplasm] + Hexadecenoate (n-C16:1) [periplasm] => AMP [cytosol] + H+ [cytosol] + Hexadecenoyl-CoA (n-C16:1CoA) [cytosol] + Diphosphate [cytosol]. Fatty-acid-CoA ligase (hexadecenoate transport via vectoral Co-A coupling), encoded by WP_038268255.1.
- H2O + Hexadecenoyl-CoA (n-C16:1CoA) => CoA + H+ + Hexadecenoate (n-C16:1) in the cytosol. Fatty-acid-CoA thioesterase (hexadecenoate), no gene assigned.
- ATP [cytosol] + CoA [cytosol] + H+ [periplasm] + Octadecanoate (n-C18:0) [periplasm] => AMP [cytosol] + H+ [cytosol] + Diphosphate [cytosol] + Stearoyl-CoA (n-C18:0CoA) [cytosol]. Fatty-acid-CoA ligase (octadecanoate transport via vectoral Co-A coupling), encoded by WP_038268255.1.
- H2O + Stearoyl-CoA (n-C18:0CoA) => CoA + H+ + Octadecanoate (n-C18:0) in the cytosol. Fatty-acid-CoA thioesterase (octadecanoate) (EC 3.1.2.2), no gene assigned.
- ATP [cytosol] + CoA [cytosol] + H+ [periplasm] + Octadecenoate (n-C18:1) [periplasm] => AMP [cytosol] + H+ [cytosol] + Octadecenoyl-CoA (n-C18:1CoA) [cytosol] + Diphosphate [cytosol]. Fatty-acid-CoA ligase (octadecenoate transport via vectoral Co-A coupling), encoded by WP_038268255.1.
- H2O + Octadecenoyl-CoA (n-C18:1CoA) => CoA + H+ + Octadecenoate (n-C18:1) in the cytosol. Fatty-acid-CoA thioesterase (octadecenoate), no gene assigned.
- ATP [cytosol] + CoA [cytosol] + H+ [periplasm] + Hexanoate (n-C6:0) [periplasm] => AMP [cytosol] + H+ [cytosol] + Hexanoyl-CoA (n-C6:0CoA) [cytosol] + Diphosphate [cytosol]. Fatty-acid-CoA ligase (hexanoate transport via vectoral Co-A coupling), encoded by WP_038268255.1.
- ATP [cytosol] + CoA [cytosol] + H+ [periplasm] + Octanoate (n-C8:0) [periplasm] => AMP [cytosol] + H+ [cytosol] + Octanoyl-CoA (n-C8:0CoA) [cytosol] + Diphosphate [cytosol]. Fatty-acid-CoA ligase (octanoate transport via vectoral Co-A coupling), encoded by WP_038268255.1.
- Acetyl-CoA + D-Glucosamine 1-phosphate => N-Acetyl-D-glucosamine 1-phosphate + CoA + H+ in the cytosol. Glucosamine-1-phosphate N-acetyltransferase (EC 2.3.1.157), encoded by WP_038267203.1.
- N-Acetyl-D-glucosamine 1-phosphate + H+ + UTP => Diphosphate + UDP-N-acetyl-D-glucosamine in the cytosol. UDP-N-acetylglucosamine diphosphorylase (EC 2.7.7.23), encoded by WP_038267203.1.
- Phosphoenolpyruvate + UDP-N-acetyl-D-glucosamine => Phosphate + UDP-N-acetyl-3-O-(1-carboxyvinyl)-D-glucosamine in the cytosol. UDP-N-acetylglucosamine 1-carboxyvinyltransferase (EC 2.5.1.7), encoded by WP_038262181.1 or WP_038265828.1.
- H+ + NADPH + UDP-N-acetyl-3-O-(1-carboxyvinyl)-D-glucosamine => NADP+ + UDP-N-acetylmuramate in the cytosol. UDP-N-acetylenolpyruvoylglucosamine reductase (EC 1.3.1.98), encoded by WP_038266131.1.
- L-Alanine + ATP + UDP-N-acetylmuramate => ADP + H+ + Phosphate + UDP-N-acetylmuramoyl-L-alanine in the cytosol. UDP-N-acetylmuramoyl-L-alanine synthetase (EC 6.3.2.8), encoded by WP_038267212.1.
- ATP + D-Glutamate + UDP-N-acetylmuramoyl-L-alanine => ADP + H+ + Phosphate + UDP-N-acetylmuramoyl-L-alanyl-D-glutamate in the cytosol. UDP-N-acetylmuramoyl-L-alanyl-D-glutamate synthetase (EC 6.3.2.9), encoded by WP_038264859.1.
- Meso-2,6-Diaminoheptanedioate + ATP + UDP-N-acetylmuramoyl-L-alanyl-D-glutamate => ADP + H+ + Phosphate + UDP-N-acetylmuramoyl-L-alanyl-D-gamma-glutamyl-meso-2,6-diaminopimelate in the cytosol. UDP-N-acetylmuramoyl-L-alanyl-D-glutamyl-meso-2,6-diaminopimelate synthetase (EC 6.3.2.13), encoded by WP_038264851.1.
- CTP + D-Glucose 1-phosphate + H+ <=> Diphosphate + CDP-glucose in the cytosol. Alpha-D-glucose cytidylyltransferase (EC 2.7.7.33), no gene assigned.
- CDP-glucose => H2O + CDP-4-dehydro-6-deoxy-D-glucose in the cytosol. CDP glucose 4 6 dehydratase (EC 4.2.1.45), no gene assigned.
- H+ + NADH + CDP-4-dehydro-6-deoxy-D-glucose => H2O + NAD+ + CDP-4-dehydro-3-6-dideoxy-D-glucose in the cytosol. CDP 4 dehydro 6 deoxyglucose reductase, no gene assigned.
- H+ + NADH + CDP-4-dehydro-3-6-dideoxy-D-glucose => NAD+ + CDP-abequose in the cytosol. CDP abequose synthase, no gene assigned.
- CDP-abequose + Undecaprenyl diphosphate galactose-rhamnose-mannose => CDP + H+ + Undecaprenyl diphosphate galactose-rhamnose-mannose-abequose in the cytosol. Abequosyl transferase, no gene assigned.
- Acetyl-CoA + Undecaprenyl diphosphate galactose-rhamnose-mannose-abequose => CoA + Undecaprenyl diphosphate galactose-rhamnose-mannose-abequose-acetyl in the cytosol. O-antigen Acetyl-Transferase, no gene assigned.
- DTTP + D-Glucose 1-phosphate + H+ => DTDPglucose + Diphosphate in the cytosol. Glucose-1-phosphate thymidylyltransferase (EC 2.7.7.24), encoded by WP_038266429.1.
- DTDPglucose => DTDP-4-dehydro-6-deoxy-D-glucose + H2O in the cytosol. DTDPglucose 4,6-dehydratase (EC 4.2.1.46), encoded by WP_038265912.1 or WP_038266424.1.
- DTDP-4-dehydro-6-deoxy-D-glucose => DTDP-4-dehydro-6-deoxy-L-mannose in the cytosol. DTDP-4-dehydrorhamnose 3,5-epimerase (EC 5.1.3.13), encoded by WP_038266426.1.
- DTDP-4-dehydro-6-deoxy-L-mannose + H+ + NADPH => DTDP-L-rhamnose + NADP+ in the cytosol. DTDP-4-dehydrorhamnose reductase (EC 1.1.1.133), encoded by WP_077216604.1.
- DTDP-L-rhamnose + Undecaprenyl diphosphate galactose => DTDP + H+ + Undecaprenyl diphosphate galactose-rhamnose in the cytosol. Rhamnosyl transferase, no gene assigned.
- GDP-D-mannose + Undecaprenyl diphosphate galactose-rhamnose => GDP + H+ + Undecaprenyl diphosphate galactose-rhamnose-mannose in the cytosol. Mannosyl transferase, no gene assigned.
- D-Glucose 1-phosphate + H+ + UTP => Diphosphate + UDPglucose in the cytosol. UTP-glucose-1-phosphate uridylyltransferase (irreversible) (EC 2.7.7.9), encoded by WP_038265952.1.
- H2O + 2 NAD+ + UDPglucose => 3 H+ + 2 NADH + UDP-D-glucuronate in the cytosol. UDPglucose 6-dehydrogenase (EC 1.1.1.22), encoded by WP_038266433.1 or WP_038266524.1.
- D-Fructose 6-phosphate + L-Glutamine => D-Glucosamine 6-phosphate + L-Glutamate in the cytosol. Glutamine-fructose-6-phosphate transaminase (EC 2.6.1.16), encoded by WP_038266878.1.
- D-Glucosamine 1-phosphate <=> D-Glucosamine 6-phosphate in the cytosol. Phosphoglucosamine mutase (EC 5.4.2.10), encoded by WP_038266875.1.
- D-Glutamate <=> L-Glutamate in the cytosol. Glutamate racemase (EC 5.1.1.3), encoded by WP_038266222.1 or WP_077216505.1.
- H2O + Two linked disacharide pentapeptide and tripeptide murein units (uncrosslinked, middle of chain) => D-Alanine + Two linked disacharide tetrapeptide and tripeptide murein units (uncrosslinked, middle of chain) in the extracellular space. Murein D,D-carboxypeptidase (murein5p3p) (periplasm) (EC 3.4.16.4), encoded by WP_077216648.1.
- H2O + Undecaprenyl diphosphate => H+ + Phosphate + Undecaprenyl phosphate in the cytosol. Undecaprenyl-diphosphatase, encoded by WP_038263792.1.
- 2 H+ + Undecaprenyl phosphate + UDPgalactose => UMP + Undecaprenyl diphosphate galactose in the cytosol. Undecaprenol-phosphate galactosephosphotransferase, no gene assigned.
- GDP-D-mannose + H2O => GMP + 2 H+ + D-Mannose 1-phosphate in the cytosol. GDP-mannose phyrophosphatase (EC 3.6.1.21), no gene assigned.
- GDP + H+ + D-Mannose 1-phosphate => GDP-D-mannose + Phosphate in the cytosol. Mannose-1-phosphate guanylyltransferase (GDP) (EC 2.7.7.22), encoded by WP_038266374.1.

Genes: WP_038265841.1, WP_038263627.1, WP_038267982.1, WP_038261165.1, WP_038267975.1, WP_038267986.1, WP_038264378.1, WP_038266219.1, WP_038267977.1, WP_038268255.1, WP_038267203.1, WP_038266429.1, WP_038265952.1, WP_038266878.1, WP_038266222.1, WP_077216505.1, WP_038266374.1, WP_052635975.1, WP_052636402.1, WP_077216648.1, WP_038264856.1, WP_038266875.1, WP_038266426.1, WP_077216604.1, WP_038265912.1, WP_038266424.1, WP_038264851.1, WP_077216544.1, WP_038262181.1, WP_038265828.1, WP_038264861.1, WP_052636249.1, WP_038264859.1, WP_038267212.1, WP_038266131.1, WP_038263792.1, WP_038266433.1, WP_038266524.1, WP_038264853.1